AGORA2 Citrobacter youngae ATCC 29220: Methionine and cysteine metabolism
Organism: Citrobacter youngae ATCC 29220
21 reactions and 28 genes.

reaction | equation | compartment | EC | gene rule | PMID
HSST: homoserine O-succinyltransferase | L-homoserine + Succinyl-CoA → CoA + O-Succinyl-L-homoserine | cytosol | 2.3.1.46 | 500640.5.4374.peg | -
SHSL1r: O-succinylhomoserine lyase reversible | L-cysteine + O-Succinyl-L-homoserine ⇌ L-cystathionine + H+ + Succinate | cytosol | 4.2.99.9 | 500640.5.peg.4607 | -
CYSTL: cystathionine b-lyase | L-cystathionine + H2O → L-homocysteine + Ammonium + Pyruvate | cytosol | 4.4.1.8 | 500640.5.3674_18.peg or 500640.5.722_18.peg | -
CYSTS: Cystathionine Beta-Synthase | L-homocysteine + L-serine → L-cystathionine + H2O | cytosol | 4.2.1.22 | 500640.5.2677_5.peg or 500640.5.2685_7.peg or 500640.5.2979_7.peg | -
HCYSMT: homocysteine S-methyltransferase | S-Adenosyl-L-methionine + L-homocysteine → S-Adenosyl-L-homocysteine + H+ + L-methionine | cytosol | 2.1.1.10 | 500640.5.2884.peg | -
5MTHCYST: Methyltransferase | 5 Methyltetrahydropteroyltri L glutamate + S-Adenosyl-L-homocysteine + H+ ⇌ S-Adenosyl-L-methionine + Tetrahydropteroyltri L glutamate | cytosol | 2.1.1.- | 500640.5.peg.4555 | -
AHCYSNS_r: S-adenosylhomocysteine nucleosidase reversible | S-Adenosyl-L-homocysteine + H2O ⇌ Adenine + S-Ribosyl-L-homocysteine | cytosol | 3.2.2.9 | 500640.5.peg.961 | -
RHCCE: S-ribosylhomocysteine cleavage enzyme | S-Ribosyl-L-homocysteine → 4,5-dihydroxy-2,3-pentanedione + L-homocysteine | cytosol | 4.4.1.21 | 500640.5.peg.4054 | -
METS: Methionine Synthase | 5-Methyltetrahydrofolate + L-homocysteine → H+ + L-methionine + 5,6,7,8-Tetrahydrofolate | cytosol | 2.1.1.13 | 500640.5.4379.peg | -
METAT: Methionine Adenosyltransferase | ATP + H2O + L-methionine → S-Adenosyl-L-methionine + phosphate + Diphosphate | cytosol | 2.5.1.6 | 500640.5.peg.4341 | -
METSOXR1r: L-methionine-S-oxide reductase, reversible | L-Methionine Sulfoxide + Reduced thioredoxin ⇌ H2O + L-methionine + Oxidized thioredoxin | cytosol | 1.8.4.13, 1.8.4.14 | 500640.5.peg.578 | -
CYSS3r: cysteine synthase (Thiosulfate) | O-Acetyl-L-serine + Reduced thioredoxin + thiosulfate(2-) ⇌ Acetate + L-cysteine + H+ + Sulfite + Oxidized thioredoxin | cytosol | 2.5.1.47 | 500640.5.peg.2677 or 500640.5.peg.2685 or 500640.5.peg.2979 | -
CYSDS: Cysteine Desulfhydrase | L-cysteine + H2O → Hydrogen sulfide + Ammonium + Pyruvate | cytosol | 4.4.1.1 | 500640.5.peg.3674 or 500640.5.peg.722 | -
CYSS: cysteine synthase | O-Acetyl-L-serine + Hydrogen sulfide → Acetate + L-cysteine + H+ | cytosol | 2.5.1.47 | 500640.5.2677_5.peg or 500640.5.2685_7.peg or 500640.5.2979_7.peg | -
METB1: O-Acetyl-L-homoserine succinate-lyase (adding cysteine) | O-Acetyl-L-homoserine + L-cysteine → Acetate + L-cystathionine + H+ | cytosol | 2.5.1.48 | 500640.5.4607.peg or 500640.5.4608.peg | -
SHSL2: O-succinylhomoserine lyase (H2S), irreversible | Hydrogen sulfide + O-Succinyl-L-homoserine → H+ + L-homocysteine + Succinate | cytosol | 4.2.99.9 | 500640.5.peg.4607 | -
MTHPTGHM: 5 methyltetrahydropteroyltriglutamate homocysteine S methyltransferase | 5 Methyltetrahydropteroyltri L glutamate + L-homocysteine → L-methionine + Tetrahydropteroyltri L glutamate | cytosol | 2.1.1.14 | 500640.5.4555_18.peg | -
SHSL4: O-succinylhomoserine lyase (elimination) | H2O + O-Succinyl-L-homoserine → 2-Oxobutanoate + H+ + Ammonium + Succinate | cytosol | - | 500640.5.peg.4607 and 500640.5.peg.4608 | -
RE3009C | Phosphoadenosine phosphosulfate + Reduced thioredoxin → 2 H+ + adenosine 3,5-bismonophosphate(4-) + Sulfite + Oxidized thioredoxin | cytosol | - | 500640.5.peg.4168 | -
SERATi: Serine acetyltransferase (EC 2.3.1.30) | Acetyl-CoA + L-serine → O-Acetyl-L-serine + CoA | cytosol | 2.3.1.30 | 500640.5.188_1.peg | -
r0060: L-Serine Ammonia-Lyase Ec:4.3.1.17 | L-serine → Ammonium + Pyruvate | cytosol | 4.3.1.17 | 500640.5.peg.1914 or 500640.5.peg.2296 or 500640.5.peg.4203 | -

Genes: 500640.5.peg.4555, 500640.5.peg.961, 500640.5.peg.3674, 500640.5.peg.722, 500640.5.2677_5.peg, 500640.5.2685_7.peg, 500640.5.2979_7.peg, 500640.5.peg.2677, 500640.5.peg.2685, 500640.5.peg.2979, 500640.5.3674_18.peg, 500640.5.722_18.peg, 500640.5.2884.peg, 500640.5.4374.peg, 500640.5.peg.4341, 500640.5.4607.peg, 500640.5.4608.peg, 500640.5.4379.peg, 500640.5.peg.578, 500640.5.4555_18.peg, 500640.5.peg.4168, 500640.5.peg.4054, 500640.5.188_1.peg, 500640.5.peg.4607, 500640.5.peg.4608, 500640.5.peg.1914, 500640.5.peg.2296, 500640.5.peg.4203